Peptidoglycan biosynthesis in Paenirhodobacter enshiensis

Class: Cell wall biogenesis. Proteins placed by automatic annotation (unreviewed entries).

Member: D-alanine--D-alanine ligase (EC 6.3.2.4). Genes: ddl (CG50_09645, A0A086XRD2)
  2 D-alanine + ATP = D-alanyl-D-alanine + ADP + phosphate + H(+) [RHEA:11224]
Member: UDP-N-acetylmuramate dehydrogenase (EC 1.3.1.98). Genes: murB (CG50_09650, A0A086XRD3)
  UDP-N-acetyl-alpha-D-muramate + NADP(+) = UDP-N-acetyl-3-O-(1-carboxyvinyl)-alpha-D-glucosamine + NADPH + H(+) [RHEA:12248]
Member: glutamate racemase (EC 5.1.1.3). Genes: murI (CG50_03395, A0A086Y914)
  L-glutamate = D-glutamate [RHEA:12813]
Member: UDP-N-acetylmuramoyl-L-alanine--D-glutamate ligase (EC 6.3.2.9). Genes: murD (CG50_14120, A0A086Y198)
  UDP-N-acetyl-alpha-D-muramoyl-L-alanine + D-glutamate + ATP = UDP-N-acetyl-alpha-D-muramoyl-L-alanyl-D-glutamate + ADP + phosphate + H(+) [RHEA:16429]
Member: UDP-N-acetylglucosamine 1-carboxyvinyltransferase (EC 2.5.1.7). Genes: murA (CG50_14580, A0A086Y1H1)
  phosphoenolpyruvate + UDP-N-acetyl-alpha-D-glucosamine = UDP-N-acetyl-3-O-(1-carboxyvinyl)-alpha-D-glucosamine + phosphate [RHEA:18681]
Member: UDP-N-acetylmuramate--L-alanine ligase (EC 6.3.2.8). Genes: murC (CG50_14140, A0A086Y1A2)
  UDP-N-acetyl-alpha-D-muramate + L-alanine + ATP = UDP-N-acetyl-alpha-D-muramoyl-L-alanine + ADP + phosphate + H(+) [RHEA:23372]
Member: UDP-N-acetylmuramoyl-L-alanyl-D-glutamate--2,6-diaminopimelate ligase (EC 6.3.2.13). Genes: murE (CG50_14105, A0A086Y195)
  UDP-N-acetyl-alpha-D-muramoyl-L-alanyl-D-glutamate + meso-2,6-diaminopimelate + ATP = UDP-N-acetyl-alpha-D-muramoyl-L-alanyl-gamma-D-glutamyl-meso-2,6-diaminopimelate + ADP + phosphate + H(+) [RHEA:23676]
Member: peptidoglycan glycosyltransferase (EC 2.4.99.28). Genes: CG50_09790 (A0A086XR68), mrdB (CG50_02565, A0A086XW01), mtgA (CG50_11175, A0A086Y3C8), CG50_03220 (A0A086Y8Y5)
  [GlcNAc-(1->4)-Mur2Ac(oyl-L-Ala-gamma-D-Glu-L-Lys-D-Ala-D-Ala)](n)-di-trans,octa-cis-undecaprenyl diphosphate + beta-D-GlcNAc-(1->4)-Mur2Ac(oyl-L-Ala-gamma-D-Glu-L-Lys-D-Ala-D-Ala)-di-trans,octa-cis-undecaprenyl diphosphate = [GlcNAc-(1->4)-Mur2Ac(oyl-L-Ala-gamma-D-Glu-L-Lys-D-Ala-D-Ala)](n+1)-di-trans,octa-cis-undecaprenyl diphosphate + di-trans,octa-cis-undecaprenyl diphosphate + H(+) [RHEA:23708]
Member: UDP-N-acetylmuramoyl-tripeptide--D-alanyl-D-alanine ligase (EC 6.3.2.10). Genes: murF (CG50_14110, A0A086Y196)
  D-alanyl-D-alanine + UDP-N-acetyl-alpha-D-muramoyl-L-alanyl-gamma-D-glutamyl-meso-2,6-diaminopimelate + ATP = UDP-N-acetyl-alpha-D-muramoyl-L-alanyl-gamma-D-glutamyl-meso-2,6-diaminopimeloyl-D-alanyl-D-alanine + ADP + phosphate + H(+) [RHEA:28374]
Member: phospho-N-acetylmuramoyl-pentapeptide-transferase (EC 2.7.8.13). Genes: mraY (CG50_14115, A0A086Y197)
  UDP-N-acetyl-alpha-D-muramoyl-L-alanyl-gamma-D-glutamyl-meso-2,6-diaminopimeloyl-D-alanyl-D-alanine + di-trans,octa-cis-undecaprenyl phosphate = di-trans,octa-cis-undecaprenyl diphospho-N-acetyl-alpha-D-muramoyl-L-alanyl-D-glutamyl-meso-2,6-diaminopimeloyl-D-alanyl-D-alanine + UMP [RHEA:28386]
Member: undecaprenyldiphospho-muramoylpentapeptide beta-N-acetylglucosaminyltransferase (EC 2.4.1.227). Genes: murG (CG50_14135, A0A086Y1A1)
  di-trans,octa-cis-undecaprenyl diphospho-N-acetyl-alpha-D-muramoyl-L-alanyl-D-glutamyl-meso-2,6-diaminopimeloyl-D-alanyl-D-alanine + UDP-N-acetyl-alpha-D-glucosamine = di-trans,octa-cis-undecaprenyl diphospho-[N-acetyl-alpha-D-glucosaminyl-(1->4)]-N-acetyl-alpha-D-muramoyl-L-alanyl-D-glutamyl-meso-2,6-diaminopimeloyl-D-alanyl-D-alanine + UDP + H(+) [RHEA:31227]
Other members. Genes: CG50_13585 (A0A086XQ77), CG50_10870 (A0A086XQI5), CG50_14325 (A0A086Y1D6), CG50_11185 (A0A086Y3D0), CG50_12595 (A0A086Y423), CG50_09075 (A0A086Y674), CG50_03060 (A0A086Y8V7), murJ (CG50_03965, A0A086Y9B2)
